Phytohormone action > jasmonic acid > biosynthesis > phospholipase A (DAD1)
Zostera marina, MapMan bin assignment (PLAZA 5.0)

Identifier: 11.7.1.1
Parent bin: Phytohormone action > jasmonic acid > biosynthesis

Genes assigned to this bin (2):
- Zosma06g05320
- Zosma02g06190
